Riboflavin biosynthesis in Rhodococcus (subgen. Prescottella) agglutinans

Class: Cofactor biosynthesis. Proteins placed by automatic annotation (unreviewed entries).

Sub-pathway: 2-hydroxy-3-oxobutyl phosphate from D-ribulose 5-phosphate
Step 1 of 1: 3,4-dihydroxy-2-butanone-4-phosphate synthase (EC 4.1.99.12); GTP cyclohydrolase II (EC 3.5.4.25). Genes: ribBA (EGT67_23030, A0A3S3AFT5), ribBA (EGT67_20460, A0A438B9Y4)
  D-ribulose 5-phosphate = (2S)-2-hydroxy-3-oxobutyl phosphate + formate + H(+) [RHEA:18457]
  GTP + 4 H2O = 2,5-diamino-6-hydroxy-4-(5-phosphoribosylamino)-pyrimidine + formate + 2 phosphate + 3 H(+) [RHEA:23704]

Sub-pathway: 5-amino-6-(D-ribitylamino)uracil from GTP
Step 2 of 4: diaminohydroxyphosphoribosylaminopyrimidine deaminase (EC 3.5.4.26); 5-amino-6-(5-phosphoribosylamino)uracil reductase (EC 1.1.1.193). Genes: ribD (EGT67_23040, A0A3S3CW95)
  2,5-diamino-6-hydroxy-4-(5-phosphoribosylamino)-pyrimidine + H2O + H(+) = 5-amino-6-(5-phospho-D-ribosylamino)uracil + NH4(+) [RHEA:21868]
  5-amino-6-(5-phospho-D-ribitylamino)uracil + NADP(+) = 5-amino-6-(5-phospho-D-ribosylamino)uracil + NADPH + H(+) [RHEA:17845]

Sub-pathway: riboflavin from 2-hydroxy-3-oxobutyl phosphate and 5-amino-6-(D-ribitylamino)uracil
Step 1 of 2: 6,7-dimethyl-8-ribityllumazine synthase (EC 2.5.1.78). Genes: ribH (EGT67_23025, A0A3S3ZS99), ribH (EGT67_15835, A0A438BBU8)
  (2S)-2-hydroxy-3-oxobutyl phosphate + 5-amino-6-(D-ribitylamino)uracil = 6,7-dimethyl-8-(1-D-ribityl)lumazine + phosphate + 2 H2O + H(+) [RHEA:26152]
